L-cysteine biosynthesis in Gillisia mitskevichiae

Class: Amino-acid biosynthesis. Proteins placed by automatic annotation (unreviewed entries).

Sub-pathway: L-cysteine from L-serine
Step 2 of 2: cysteine synthase (EC 2.5.1.47). Genes: BC962_1439 (A0A495PTW2)
  O-acetyl-L-serine + hydrogen sulfide = L-cysteine + acetate [RHEA:14829]
